Organism: Capillibacterium thermochitinicola. Proteins placed by automatic annotation (unreviewed entries).

Sub-pathway: CDP-diacylglycerol from sn-glycerol 3-phosphate
Step 3 of 3: phosphatidate cytidylyltransferase (EC 2.7.7.41). Genes: G5B42_04425 (A0A8J6I162)
  a 1,2-diacyl-sn-glycero-3-phosphate + CTP + H(+) = a CDP-1,2-diacyl-sn-glycerol + diphosphate [RHEA:16229]

Pathway: CDP-diacylglycerol biosynthesis (phospholipid metabolism) in Capillibacterium thermochitinicola.
